# Phytohormone action > jasmonic acid > conjugation and degradation > jasmonoyl-amino acid synthetase (JAR1)

Organism: Amborella trichopoda
Source: MapMan bin assignment (PLAZA 5.0)

Genes assigned to this bin (1):
- ATR1100G036

Identifier: 11.7.3.2
Parent bin: Phytohormone action > jasmonic acid > conjugation and degradation
